5-phospho-alpha-D-ribose 1-diphosphate biosynthesis in Legionella maceachernii

Class: Metabolic intermediate biosynthesis. Proteins placed by automatic annotation (unreviewed entries).

Sub-pathway: 5-phospho-alpha-D-ribose 1-diphosphate from D-ribose 5-phosphate (route I)
Step 1 of 1: ribose-phosphate diphosphokinase (EC 2.7.6.1). Genes: prs (Lmac_1093, A0A0W0W6X1)
  D-ribose 5-phosphate + ATP = 5-phospho-alpha-D-ribose 1-diphosphate + AMP + H(+) [RHEA:15609]

Not placed at a step:
Member: phosphopentomutase (EC 5.4.2.7). Genes: deoB (Lmac_1012, A0A0W0W6H4)
  2-deoxy-alpha-D-ribose 1-phosphate = 2-deoxy-D-ribose 5-phosphate [RHEA:27658]
  alpha-D-ribose 1-phosphate = D-ribose 5-phosphate [RHEA:18793]
